EMBL GEMs Pseudomonas guineae LMG 24016: Threonine and Lysine Metabolism
Organism: Pseudomonas guineae LMG 24016
13 reactions and 16 genes.
The model file names no subsystems; reactions are grouped by the subsystem or pathway that their identifiers have in BiGG, VMH, KEGG or MetaCyc, so a group may be only a fragment of its pathway.

reaction | equation | compartment | EC | gene rule | PMID
Aspartate-semialdehyde dehydrogenase | L-Aspartate 4-semialdehyde + NADP+ + Phosphate ⇌ 4-Phospho-L-aspartate + H+ + NADPH | cytosol | 1.2.1.11 | WP_090243000.1 | -
Aspartate kinase | L-Aspartate + ATP ⇌ 4-Phospho-L-aspartate + ADP | cytosol | 2.7.2.4 | WP_090244419.1 | -
L-allo-threonine dehydrogenase | L-Allo-threonine + NADP+ ⇌ L-2-Amino-3-oxobutanoate + H+ + NADPH | cytosol | 1.1.1.381 | WP_090241929.1 or WP_090243633.1 | -
Dihydrodipicolinate synthase | L-Aspartate 4-semialdehyde + Pyruvate → 2,3-Dihydrodipicolinate + H+ + 2 H2O | cytosol | - | WP_090237755.1 or WP_090244644.1 | -
Dihydrodipicolinate reductase (NADPH) | 2,3-Dihydrodipicolinate + H+ + NADPH → NADP+ + 2,3,4,5-Tetrahydrodipicolinate | cytosol | 1.3.1.26 | WP_090243915.1 | -
Tetrahydrodipicolinate succinylase | H2O + Succinyl-CoA + 2,3,4,5-Tetrahydrodipicolinate → CoA + N-Succinyl-2-L-amino-6-oxoheptanedioate | cytosol | 2.3.1.117 | WP_090238904.1 | -
Succinyldiaminopimelate transaminase | 2-Oxoglutarate + N-Succinyl-LL-2,6-diaminoheptanedioate ⇌ L-Glutamate + N-Succinyl-2-L-amino-6-oxoheptanedioate | cytosol | 2.6.1.17 | WP_090238898.1 | -
Homoserine kinase | ATP + L-Homoserine → ADP + H+ + O-Phospho-L-homoserine | cytosol | 2.7.1.39 | WP_090241212.1 | -
Threonine synthase | H2O + O-Phospho-L-homoserine → Phosphate + L-Threonine | cytosol | 4.2.3.1 | WP_090239254.1 | -
Succinyl-diaminopimelate desuccinylase | H2O + N-Succinyl-LL-2,6-diaminoheptanedioate → LL-2,6-Diaminoheptanedioate + Succinate | cytosol | 3.5.1.18 | WP_090238925.1 | -
Diaminopimelate epimerase | LL-2,6-Diaminoheptanedioate ⇌ Meso-2,6-Diaminoheptanedioate | cytosol | 5.1.1.7 | WP_090241380.1 | -
Diaminopimelate decarboxylase | Meso-2,6-Diaminoheptanedioate + H+ → CO2 + L-Lysine | cytosol | 4.1.1.20 | WP_090239472.1 or WP_090241382.1 | -
Lysine decarboxylase | H+ + L-Lysine → 1,5-Diaminopentane + CO2 | cytosol | 4.1.1.18 | WP_090241813.1 | -